Selenocysteinyl-tRNA(Sec) biosynthesis in Xenorhabdus bovienii str. kraussei Quebec

Class: Aminoacyl-tRNA biosynthesis. Proteins placed by automatic annotation (unreviewed entries).

Sub-pathway: L-seryl-tRNA(Sec) from L-serine and tRNA(Sec)
Step 1 of 1: serine--tRNA ligase (EC 6.1.1.11). Genes: serS (XBKQ1_2220003, A0A077PIR9)
  tRNA(Sec) + L-serine + ATP = L-seryl-tRNA(Sec) + AMP + diphosphate + H(+) [RHEA:42580]
  tRNA(Ser) + L-serine + ATP = L-seryl-tRNA(Ser) + AMP + diphosphate + H(+) [RHEA:12292]

Sub-pathway: selenocysteinyl-tRNA(Sec) from L-seryl-tRNA(Sec) (bacterial route)
Step 1 of 1: L-seryl-tRNA(Sec) selenium transferase (EC 2.9.1.1). Genes: selA (XBKQ1_2100035, A0A077PI09)
  L-seryl-tRNA(Sec) + selenophosphate + H(+) = L-selenocysteinyl-tRNA(Sec) + phosphate [RHEA:22728]
